Pathway: Lysine degradation - Helicovermis profundi
KEGG pathway hprf00310
Organism: Helicovermis profundi (Prokaryotes > Bacteria > Clostridia > Helicovermis)
The steps and any description are KEGG's general ones. This genome's genes are matched to them by orthology.
Class: Metabolism > Amino acid metabolism

[Reactions]
* Acetoacetyl-CoA => Acetyl-CoA. 2 Acetyl-CoA <=> CoA + Acetoacetyl-CoA (R00238, EC 2.3.1.9). Catalysed by acetyl-CoA C-acetyltransferase: HLPR_02630.
* Enzyme N6-(dihydrolipoyl)lysine => Enzyme N6-(lipoyl)lysine. Enzyme N6-(dihydrolipoyl)lysine + NAD+ <=> Enzyme N6-(lipoyl)lysine + NADH + H+ (R07618, EC 1.8.1.4). Catalysed by dihydrolipoyl dehydrogenase: lpdA (HLPR_14460).
* L-Lysine <=> (3S)-3,6-Diaminohexanoate (R00461, EC 5.4.3.2). Catalysed by lysine 2,3-aminomutase: ablA (HLPR_00850).
* (3S)-3,6-Diaminohexanoate <=> (3S,5S)-3,5-Diaminohexanoate (R03275, EC 5.4.3.3). Catalysed by beta-lysine 5,6-aminomutase alpha subunit: HLPR_00880; beta-lysine 5,6-aminomutase beta subunit: HLPR_00890.
* (3S,5S)-3,5-Diaminohexanoate <=> (S)-5-Amino-3-oxohexanoic acid. (3S,5S)-3,5-Diaminohexanoate + H2O + NAD+ <=> (S)-5-Amino-3-oxohexanoic acid + Ammonia + NADH + H+ (R03349, EC 1.4.1.11). Catalysed by L-erythro-3,5-diaminohexanoate dehydrogenase: kdd (HLPR_00840).
* (S)-5-Amino-3-oxohexanoic acid => Acetoacetate + L-3-Aminobutyryl-CoA. (S)-5-Amino-3-oxohexanoic acid + Acetyl-CoA <=> L-3-Aminobutyryl-CoA + Acetoacetate (R10564, EC 2.3.1.247). Catalysed by 3-keto-5-aminohexanoate cleavage enzyme: HLPR_25930.
* L-3-Aminobutyryl-CoA => Crotonoyl-CoA. L-3-Aminobutyryl-CoA <=> Crotonoyl-CoA + Ammonia (R03030, EC 4.3.1.14). Catalysed by 3-aminobutyryl-CoA ammonia-lyase: HLPR_25940.
* Acetoacetate + Butanoyl-CoA => Acetoacetyl-CoA. Butanoyl-CoA + Acetoacetate <=> Butanoic acid + Acetoacetyl-CoA (R01365, EC 2.8.3.9). Catalysed by acetate CoA/acetoacetate CoA-transferase alpha subunit: HLPR_25490; acetate CoA/acetoacetate CoA-transferase beta subunit: ctfB (HLPR_25480).
* D-Lysine <=> (2R,5S)-2,5-Diaminohexanoate (R02852, EC 5.4.3.3). Catalysed by beta-lysine 5,6-aminomutase alpha subunit: HLPR_00880; beta-lysine 5,6-aminomutase beta subunit: HLPR_00890.
* (2R,5S)-2,5-Diaminohexanoate <=> 2-Amino-5-oxohexanoate. (2R,5S)-2,5-Diaminohexanoate + H2O + NAD+ <=> 2-Amino-5-oxohexanoate + Ammonia + NADH + H+ (R04687, EC 1.4.1.12). Catalysed by 2,4-diaminopentanoate dehydrogenase: ord (HLPR_14390).
* (2R,5S)-2,5-Diaminohexanoate <=> 2-Amino-5-oxohexanoate. (2R,5S)-2,5-Diaminohexanoate + H2O + NADP+ <=> 2-Amino-5-oxohexanoate + Ammonia + NADPH + H+ (R04688, EC 1.4.1.12). Catalysed by 2,4-diaminopentanoate dehydrogenase: ord.
* 4-Trimethylammoniobutanal => 4-Trimethylammoniobutanoate. 4-Trimethylammoniobutanal + NAD+ + H2O <=> 4-Trimethylammoniobutanoate + NADH + H+ (R03283, EC 1.2.1.3). Catalysed by aldehyde dehydrogenase (NAD+): HLPR_12650.
